One subsystem of 2686091.3 (emmamglass/ProbioticsAndWomensHealth), a genome-scale metabolic model of Virgibacillus ihumii: 16 reactions and 24 genes.
The model file names no subsystems; reactions are grouped by the subsystem or pathway that their identifiers have in BiGG, VMH, KEGG or MetaCyc, so a group may be only a fragment of its pathway.
Gene identifiers with a prefix, such as vhl:BME96_16970, appear to be sequence matches in KEGG and can belong to other species.

1. (S)-3-Hydroxybutanoyl-CoA:NADP+ oxidoreductase, EC 1.1.1.157
   NADPH + H+ + Acetoacetyl-CoA ⇌ NADP + (S)-3-Hydroxybutyryl-CoA  (cytosol)
   Genes: vhl:BME96_16970 or vil:CFK37_07190 or lao:AOX59_17270

2. Catechol:oxygen 2,3-oxidoreductase(decyclizing), EC 1.13.11.2
   Catechol + O2 → 2-Hydroxymuconic semialdehyde + H+  (cytosol)
   Genes: lao:AOX59_08265 or lao:AOX59_12310 or vil:CFK37_10895 or lao:AOX59_17265

3. 2-Hydroxymuconate semialdehyde:NAD+ 6-oxidoreductase, EC 1.2.1.32, 1.2.1.85
   H2O + NAD + 2-Hydroxymuconic semialdehyde ⇌ 2-Hydroxymuconate + NADH + 2 H+  (cytosol)
   Genes: ocn:CUC15_03665 or bmyc:DJ92_4635

4. 4-oxalocrotonate tautomerase, EC 5.3.2.-, 5.3.2.6
   2-Hydroxymuconate ⇌ 4-Oxalocrotonate  (cytosol)
   Genes: lao:AOX59_17260

5. 4-Oxalocrotonate carboxy-lyase, EC 4.1.1.77
   4-Oxalocrotonate + H+ → CO2 + Oxopent-4-enoate  (cytosol)
   Genes: sale:EPH95_15045 or bfd:NCTC4823_00794

6. 2,3-dihydroxybenzenesulfonate 2,3-dioxygenase, EC 1.13.11.2
   3-Sulfocatechol + H2O + O2 → 2-Hydroxymuconate + 2 H+ + Sulfite  (cytosol)
   Genes: lao:AOX59_08265 or lao:AOX59_12310 or vil:CFK37_10895 or lao:AOX59_17265

7. 4-Hydroxy-4-Methyl-2-Oxoglutarate Pyruvate-Lyase (Pyruvate-Forming), EC 4.1.3.17
   Parapyruvate ⇌ 2 Pyruvate  (cytosol)
   Genes: arq:BWQ92_05380

8. 4-Carboxy-4-Hydroxy-2-Oxoadipate Oxaloacetate-Lyase (Pyruvate-Forming), EC 4.1.3.17
   4-Carboxy-4-hydroxy-2-oxoadipate ⇌ Pyruvate + Oxaloacetate  (cytosol)
   Genes: arq:BWQ92_05380

9. benzoate 1,2-dioxygenase, EC 1.14.12.10
   NADH + O2 + H+ + Benzoate → cis-1,2-dihydroxybenzoate + NAD  (cytosol)
   Genes: bcoh:BC6307_06760

10. rxn03898, EC 1.14.12.10
   NADPH + O2 + H+ + Benzoate → NADP + cis-1,2-dihydroxybenzoate  (cytosol)
   Genes: bcoh:BC6307_06760

11. 3-hydroxypimeloyl-CoA:NAD+ oxidoreductase, EC 1.1.1.259
   3-Hydroxypimelyl-CoA + NAD ⇌ 3-Ketopimelyl-CoA + NADH + H+  (cytosol)
   Genes: vil:CFK37_11945 or cbw:RR42_s3042

12. dicarboxylate 3oxoacyl-coa thiolase (c7:0), EC 2.3.1.-
   CoA + 3-Ketopimelyl-CoA ⇌ Acetyl-CoA + Glutaryl-CoA  (cytosol)
   Genes: pln:Plano_0365 or lao:AOX59_00200

13. 4-Carboxymuconolactone carboxy-lyase, EC 4.1.1.44
   4-Carboxymuconolactone + H+ → CO2 + 3-oxoadipate-enol-lactone  (cytosol)
   Genes: gsu:GSU1313 or pll:I858_009825

14. 4-Carboxymethylbut-3-en-4-olide enol-lactonohydrolase, EC 3.1.1.24
   3-oxoadipate-enol-lactone + H2O ⇌ 3-Oxoadipate + H+  (cytosol)
   Genes: plg:NCTC10937_04141 or aoi:AORI_3763

15. 2,5-Dihydro-5-oxofuran-2-acetate lyase (decyclizing), EC 5.5.1.1
   cis,cis-Muconate + H+ ⇌ (+)-Muconolactone  (cytosol)
   Genes: azl:AZL_a06830

16. 2-Hydroxy-4-oxobutane-1,2,4-tricarboxylate 2,3-hydro-lyase, EC 4.2.1.83
   4-Carboxy-4-hydroxy-2-oxoadipate ⇌ 4-Oxalomesaconate + H2O  (cytosol)
   Genes: sacs:SUSAZ_05460

Subsystem: Benzoate degradation